Organism: Lotus japonicus
Source: MapMan bin assignment (PLAZA 5.0)

Genes assigned to this bin (2):
- Lj1g0010712
- Lj4g0019129

MapMan bin: Multi-process regulation > phosphatidylinositol and inositol phosphate system > biosynthesis > phosphatidylinositol kinase activities > phosphatidylinositol 4-kinase activities > phosphatidylinositol 4-kinase (PI4K-beta)
Identifier: 27.5.1.4.2.2
Parent bin: Multi-process regulation > phosphatidylinositol and inositol phosphate system > biosynthesis > phosphatidylinositol kinase activities > phosphatidylinositol 4-kinase activities
